# Selenocompound metabolism - Dokdonella aquatica MW10
KEGG pathway daqt00450
Organism: Dokdonella aquatica MW10 (Prokaryotes > Bacteria > other Gammaproteobacteria > Lysobacterales)
Derived from the reference map by orthology, which does not show that the pathway is active here.
Only part of this genome's gene assignments is listed here.
Class: Metabolism > Metabolism of other amino acids

Reactions
  Selenate => Adenylyl selenate. ATP + Selenate <=> Diphosphate + Adenylyl selenate (R04929, EC 2.7.7.4). Catalysed by sulfate adenylyltransferase subunit 2: cysD (ACQQ2N_17660).
